Protoporphyrin-IX biosynthesis in Candidatus Nitrosopelagicus brevis

Class: Porphyrin-containing compound metabolism. Proteins placed by automatic annotation (unreviewed entries).

Sub-pathway: 5-aminolevulinate from L-glutamyl-tRNA(Glu)
Step 1 of 2: glutamyl-tRNA reductase (EC 1.2.1.70). Genes: hemA (A7X95_03745, A0A0A7V1Y3), hemA (A7X95_00130, A0A2R6TAS0)
  (S)-4-amino-5-oxopentanoate + tRNA(Glu) + NADP(+) = L-glutamyl-tRNA(Glu) + NADPH + H(+) [RHEA:12344]
Step 2 of 2: glutamate-1-semialdehyde 2,1-aminomutase (EC 5.4.3.8). Genes: hemL (A7X95_00015, A0A2R6TAN5)
  (S)-4-amino-5-oxopentanoate = 5-aminolevulinate [RHEA:14265]

Sub-pathway: coproporphyrinogen-III from 5-aminolevulinate
Step 1 of 4: porphobilinogen synthase (EC 4.2.1.24). Genes: A7X95_00115 (A0A0A7V189)
  2 5-aminolevulinate = porphobilinogen + 2 H2O + H(+) [RHEA:24064]
